S-adenosylmethioninamine biosynthesis in Pichia membranifaciens NRRL Y-2026

Class: Amine and polyamine biosynthesis. Proteins placed by automatic annotation (unreviewed entries).

Other members. Genes: PICMEDRAFT_24149 (A0A1E3NH42)
